Protoporphyrin-IX biosynthesis in Oligella urethralis DNF00040

Class: Porphyrin-containing compound metabolism. Proteins placed by automatic annotation (unreviewed entries).

Sub-pathway: 5-aminolevulinate from L-glutamyl-tRNA(Glu)
Step 1 of 2: glutamyl-tRNA reductase (EC 1.2.1.70). Genes: hemA (HMPREF2130_03025, A0A095ZA06)
  (S)-4-amino-5-oxopentanoate + tRNA(Glu) + NADP(+) = L-glutamyl-tRNA(Glu) + NADPH + H(+) [RHEA:12344]
Step 2 of 2: glutamate-1-semialdehyde 2,1-aminomutase (EC 5.4.3.8). Genes: hemL (HMPREF2130_03575, A0A096AL49)
  (S)-4-amino-5-oxopentanoate = 5-aminolevulinate [RHEA:14265]

Sub-pathway: coproporphyrinogen-III from 5-aminolevulinate
Step 1 of 4: porphobilinogen synthase (EC 4.2.1.24). Genes: HMPREF2130_00535 (A0A096BHR9)
  2 5-aminolevulinate = porphobilinogen + 2 H2O + H(+) [RHEA:24064]
Step 2 of 4: hydroxymethylbilane synthase (EC 2.5.1.61). Genes: hemC (HMPREF2130_00845, A0A095ZCX8)
  4 porphobilinogen + H2O = hydroxymethylbilane + 4 NH4(+) [RHEA:13185]
Step 4 of 4: uroporphyrinogen decarboxylase (EC 4.1.1.37). Genes: hemE (HMPREF2130_00185, A0A096APQ3)
  uroporphyrinogen III + 4 H(+) = coproporphyrinogen III + 4 CO2 [RHEA:19865]

Sub-pathway: protoporphyrinogen-IX from coproporphyrinogen-III (AdoMet route)
Step 1 of 1: coproporphyrinogen dehydrogenase (EC 1.3.98.3). Genes: HMPREF2130_07780 (A0A096AHH4)
  coproporphyrinogen III + 2 S-adenosyl-L-methionine = protoporphyrinogen IX + 2 5'-deoxyadenosine + 2 L-methionine + 2 CO2 [RHEA:15425]

Sub-pathway: protoporphyrin-IX from protoporphyrinogen-IX
Step 1 of 1. Genes: HMPREF2130_10125 (A0A095YXQ1)
  protoporphyrinogen IX + 3 A = protoporphyrin IX + 3 AH2 [RHEA:62000]
